Pentose phosphate pathway in unclassified Muribaculaceae (metagenomic species pangenome msp_0525)
Subsystem of Gut microbiome atlas model msp_0525, a genome-scale metabolic model of unclassified Muribaculaceae (metagenomic species pangenome msp_0525). It holds 16 reactions.
The model file names no subsystems; reactions are grouped by the subsystem or pathway that their identifiers have in BiGG, VMH, KEGG or MetaCyc, so a group may be only a fragment of its pathway.

1. ATP:D-ribose 5-phosphotransferase (rxn00772), EC 2.7.1.15
   ATP + D-Ribose -> ADP + ribose-5-phosphate  (cytosol)

2. ATP:D-ribose-5-phosphate pyrophosphotransferase (rxn00770), EC 2.7.6.1
   ATP + ribose-5-phosphate -> AMP + PRPP  (cytosol)

3. D-Ribose-5-phosphate ketol-isomerase (rxn00777), EC 5.3.1.6
   ribose-5-phosphate <-> D-Ribulose5-phosphate  (cytosol)

4. D-Ribulose-5-phosphate 3-epimerase (rxn01116), EC 5.1.3.1
   D-Ribulose5-phosphate <-> D-Xylulose5-phosphate  (cytosol)

5. D-arabino-3-Hexulose 6-phosphate formaldehyde-lyase (rxn03643), EC 4.1.2.-
   Formaldehyde + D-Ribulose5-phosphate -> D-arabino-6-Phospho-hex-3-ulose  (cytosol)

6. D-Ribose 1,5-phosphomutase (rxn00778), EC 5.4.2.2, 5.4.2.7
   Ribose 1-phosphate <-> ribose-5-phosphate  (cytosol)

7. beta-D-Glucose:NAD+ 1-oxoreductase (rxn01108), EC 1.1.1.47
   NAD + beta-D-Glucose <-> NADH + H+ + Gluconolactone  (cytosol)

8. beta-D-Glucose:NADP+ 1-oxoreductase (rxn01109), EC 1.1.1.47
   NADP + beta-D-Glucose <-> NADPH + H+ + Gluconolactone  (cytosol)

9. ATP:2-dehydro-3-deoxy-D-gluconate 6-phosphotransferase (rxn01123), EC 2.7.1.45
   ATP + 2-keto-3-deoxygluconate -> ADP + 2-Keto-3-deoxy-6-phosphogluconate  (cytosol)

10. 6-Phospho-D-glucono-1,5-lactone lactonohydrolase (rxn01476), EC 3.1.1.31
   H2O + 6-phospho-D-glucono-1-5-lactone -> H+ + 6-Phospho-D-gluconate  (cytosol)

11. 2-Deoxy-D-ribose 1-phosphate 1,5-phosphomutase (rxn01986), EC 5.4.2.7
   deoxyribose-1-phosphate <-> deoxyribose-5-phosphate  (cytosol)

12. 2-Deoxy-D-ribose-5-phosphate acetaldehyde-lyase (rxn00784), EC 4.1.2.4
   deoxyribose-5-phosphate <-> Acetaldehyde + Glyceraldehyde3-phosphate  (cytosol)

13. Sedoheptulose-7-phosphate:D-glyceraldehyde-3-phosphate (rxn01200), EC 2.2.1.1
   Glyceraldehyde3-phosphate + Sedoheptulose7-phosphate -> ribose-5-phosphate + D-Xylulose5-phosphate  (cytosol)

14. Sedoheptulose-7-phosphate:D-glyceraldehyde-3-phosphate (rxn01333), EC 2.2.1.2
   Glyceraldehyde3-phosphate + Sedoheptulose7-phosphate <-> D-fructose-6-phosphate + D-Erythrose4-phosphate  (cytosol)

15. Deoxyribokinase (rxn01987), EC 2.7.1.15
   ADP + deoxyribose-5-phosphate <-> ATP + Thyminose  (cytosol)

16. glycerate kinase (rxn08647), EC 2.7.1.31
   ATP + Glycerate -> ADP + 2-Phospho-D-glycerate  (cytosol)